Organism: Loktanella fryxellensis. Proteins placed by automatic annotation (unreviewed entries).

Other members. Genes: betI (SAMN04488003_103131, A0A1H8AGJ0)

Pathway: betaine biosynthesis via choline pathway (amine and polyamine biosynthesis) in Loktanella fryxellensis.
